EMBL GEMs Gluconobacter oxydans H24: Pyrimidine catabolism
Organism: Gluconobacter oxydans H24
3 reactions and 2 genes.
The model file names no subsystems; reactions are grouped by the subsystem or pathway that their identifiers have in BiGG, VMH, KEGG or MetaCyc, so a group may be only a fragment of its pathway.

- 5,6-dihydrouracil + H2O -> H+ + N-Carbamoyl-beta-alanine in the cytosol. Dihydropyrimidinase (5,6-dihydrouracil) (EC 3.5.2.2), no gene assigned.
- 2 H+ + H2O + N-Carbamoyl-beta-alanine -> Beta-Alanine + CO2 + Ammonium in the cytosol. B-ureidopropionase (EC 3.5.1.6), encoded by WP_015073290.1.
- 5,6-dihydrouracil + NADP+ <-> H+ + NADPH + Uracil in the cytosol. Dihydrouracil dehydrogenase (NADP) (EC 1.3.1.2), encoded by WP_015073289.1.